# Brd9
Organism: Mus musculus (translated from human by orthology)
Evidence: text mining, prediction, high-throughput screens or automatic expansion of pathway diagrams; not curated as such by hand
Identifier: A0A0R4J175

Text-mined or predicted regulation:
1. Runx1 regulates transcription of Brd9 [PAZAR, DoRothEA confidence D; PMID 20019798]
2. Transcription factors without a cited paper, each regulates transcription of Brd9: Ctcf, Egr1, Esr1, Mitf, Tfap2c [PAZAR, DoRothEA confidence D]; E2f1, Gabpa, Myc, Sin3a [ENCODE-proximal]; E2f4 [ENCODE-proximal, ReMap, DoRothEA confidence D]; Glyr1, Hbp1, Mbd2, Satb1, Srebf2, Stat5a [ReMap, DoRothEA confidence D]; Nr2c2 [HOCOMOCO, ReMap, DoRothEA confidence C]